A KEGG organism pathway
Organism: Apis mellifera (honey bee) (Eukaryotes > Animals > Insects > Hymenoptera)
The steps and any description are KEGG's general ones. This genome's genes are matched to them by orthology.

Genes
- Vha100-2 (412810): V-type proton ATPase 116 kDa subunit a isoform X1 [K02154]
- Vha100-1 (727630): V-type proton ATPase 116 kDa subunit a isoform X1 [K02154]
- VhaAC39-1 (409946): V-type proton ATPase subunit d [K02146]
- VhaSFD (409055): V-type proton ATPase subunit H isoform X2 [K02144]
- 725661: uncharacterized protein LOC725661 [K03662]
- Vha16 (406076): vacuolar H+ ATP synthase 16 kDa proteolipid subunit [K02155]
- 409074: V-type proton ATPase 21 kDa proteolipid subunit [K03661]
- Rbcn-3A (725436): dmX-like protein 2 isoform X1 [K24155]
- Rbcn-3B (412288): WD repeat-containing protein 7 isoform X1 [K24738]
- 409341: lysosomal aspartic protease [K01379; EC 3.4.23.5]
- [EC:3.4.23.5]
- 408851: putative cysteine proteinase CG12163 isoform X1 [K01373; EC 3.4.22.41]
- 552756: cathepsin L1 [K01365; EC 3.4.22.15]
- 551290: cathepsin O [K01374; EC 3.4.22.42]
- 725756: beta-galactosidase [K12309; EC 3.2.1.23]
- 409365: lysosomal alpha-glucosidase [K12316; EC 3.2.1.20]
- 409708: glucosylceramidase-like isoform X2 [K01201; EC 3.2.1.45]
- 409709: putative glucosylceramidase 4 [K01201; EC 3.2.1.45]
- 725899: alpha-N-acetylgalactosaminidase [K01204; EC 3.2.1.49]
- Naglu (551437): alpha-N-acetylglucosaminidase isoform X2 [K01205; EC 3.2.1.50]
- 409814: beta-glucuronidase [K01195; EC 3.2.1.31]
- Fuca (412394): alpha-L-fucosidase isoform X1 [K01206; EC 3.2.1.51]
- 726818: beta-hexosaminidase subunit beta [K12373; EC 3.2.1.52]
- Hexo1 (725178): chitooligosaccharidolytic beta-N-acetylglucosaminidase [K12373; EC 3.2.1.52]
- beta-Man (409334): beta-mannosidase [K01192; EC 3.2.1.25]
- LManII (552249): lysosomal alpha-mannosidase isoform X1 [K12311; EC 3.2.1.24]
- 406146: hyaluronidase precursor [K01197; EC 3.2.1.35]
- 412829: arylsulfatase [K01135; EC 3.1.6.12]
- 551758: arylsulfatase [K01135; EC 3.1.6.12]
- 411657: arylsulfatase [K01135; EC 3.1.6.12]
- 552073: arylsulfatase [K01135; EC 3.1.6.12]
- 550869: N-acetylglucosamine-6-sulfatase [K01137; EC 3.1.6.14]
- Ids (724550): iduronate 2-sulfatase isoform X1 [K01136; EC 3.1.6.13]
- Sgsh (550884): N-sulphoglucosamine sulphohydrolase [K01565; EC 3.10.1.1]
- 409999: lysosomal acid lipase/cholesteryl ester hydrolase isoform X2 [K01052; EC 3.1.1.13]
- 411353: lipase 3 [K01052; EC 3.1.1.13]
- 552588: lipase 1 isoform X3 [K01052; EC 3.1.1.13]
- 552091: group XV phospholipase A2 isoform X2 [K06129; EC 3.1.1.5]
- DNaseII (413489): deoxyribonuclease-2-alpha [K01158; EC 3.1.22.1]
- 551618: prostatic acid phosphatase [K14410; EC 3.1.3.2]
- 726315: sphingomyelin phosphodiesterase 1 [K12350; EC 3.1.4.12]
- 727146: sphingomyelin phosphodiesterase isoform X2 [K12350; EC 3.1.4.12]
- Sap-r (408808): prosaposin isoform X1 [K12382]
- Ppt2 (408426): lysosomal thioesterase PPT2 homolog isoform X2 [K01074; EC 3.1.2.22]
- Ppt1 (551664): palmitoyl-protein thioesterase 1 [K01074; EC 3.1.2.22]
- Lamp1 (409495): lysosome-associated membrane glycoprotein 1 [K06528]
- 552721: CD63 antigen [K06497]
- Tspan6 (406108): tetraspanin 6 [K06497]
- 412694: uncharacterized protein LOC412694 [K06497]
- 413995: sensory neuron membrane protein 1 isoform X1 [K12384]
- Npc1a (552375): NPC intracellular cholesterol transporter 1 isoform X3 [K12385]
- 408992: NPC intracellular cholesterol transporter 1 homolog 1b [K12385]
- 724283: NPC intracellular cholesterol transporter 1 [K12385]
- 551922: NPC intracellular cholesterol transporter 2 homolog a [K13443]
- 409187: MD-2-related lipid-recognition protein [K13443]
- 724386: NPC intracellular cholesterol transporter 2 [K13443]
- Npc2b (725038): NPC intracellular cholesterol transporter 2 homolog a [K13443]
- 724468: uncharacterized protein LOC724468 [K12386]
- MFS10 (409336): sialin [K12301]
- 551863: putative inorganic phosphate cotransporter [K12301]
- Mvl (494509): protein Malvolio isoform X1 [K21398]
- 408717: sialomucin core protein 24 [K06546]
- Cln3 (410860): battenin [K12389]
- Cln7 (552144): major facilitator superfamily domain-containing protein 8 isoform X2 [K12307]
- 413119: heparan-alpha-glucosaminide N-acetyltransferase isoform X1 [K10532; EC 2.3.1.78]
- 551314: heparan-alpha-glucosaminide N-acetyltransferase isoform X2 [K10532; EC 2.3.1.78]
- 409298: formylglycine-generating enzyme [K13444; EC 1.8.3.7]
- Gnptab (552725): N-acetylglucosamine-1-phosphotransferase subunits alpha/beta isoform X2 [K08239; EC 2.7.8.17]
- Lerp (551012): cation-independent mannose-6-phosphate receptor isoform X1 [K06564]
- 100577582: putative mannose 6-phosphate receptor-like protein C530.09c isoform X1 [K10089]
- Chc (550716): clathrin heavy chain [K04646]
- AP-1gamma (412884): AP-1 complex subunit gamma-1 isoform X1 [K12391]
- AP-1-2beta (726187): AP-1 complex subunit beta-1 isoform X1 [K12392]
- AP-1mu (408391): AP-1 complex subunit mu-1 [K12393]
- AP-1sigma (724303): AP-1 complex subunit sigma-2 isoform X1 [K12394]
- garnet (412097): AP-3 complex subunit delta-1 [K12396]
- rb (552064): AP-3 complex subunit beta-2 isoform X2 [K12397]
- carmine (552520): AP-3 complex subunit mu-1 isoform X1 [K12398]
- or (413881): AP-3 complex subunit sigma-2 isoform X2 [K12399]
- Gga (409724): ADP-ribosylation factor-binding protein GGA1 isoform X1 [K12404]
- 726167: lipopolysaccharide-induced tumor necrosis factor-alpha factor homolog [K19363]
- 725688: lipopolysaccharide-induced tumor necrosis factor-alpha factor homolog isoform X1 [K19363]
- 107964769: uncharacterized protein LOC107964769 [K19363]

The pathway described above: Lysosome - Apis mellifera (honey bee)
KEGG pathway ame04142
Class: Cellular Processes > Transport and catabolism
